Organism: Wenzhouxiangella limi. Proteins placed by automatic annotation (unreviewed entries).

Other members. Genes: lspA (G3I74_13565, A0A845VHU4)

Pathway: lipoprotein biosynthesis (signal peptide cleavage) (protein modification) in Wenzhouxiangella limi.
